L-proline degradation into L-glutamate in Agrobacterium tumefaciens str. B6

Class: Amino-acid degradation. Proteins placed by automatic annotation (unreviewed entries).

Sub-pathway: L-glutamate from L-proline
Step 2 of 2: L-glutamate gamma-semialdehyde dehydrogenase (EC 1.2.1.88); proline dehydrogenase (EC 1.5.5.2). Genes: putA (AGR4A_Lc40894, A0A822V9B9)
  L-glutamate 5-semialdehyde + NAD(+) + H2O = L-glutamate + NADH + 2 H(+) [RHEA:30235]
  L-proline + a quinone = (S)-1-pyrroline-5-carboxylate + a quinol + H(+) [RHEA:23784]
